Nucleotide excision repair - Enterobacter dykesii
KEGG pathway edy03420
Organism: Enterobacter dykesii (Prokaryotes > Bacteria > Enterobacteria > Enterobacter)
Derived from the reference map by orthology, which does not show that the pathway is active here.
Class: Genetic Information Processing > Replication and repair

[Genes]
* mfd (F0320_08025): (GenBank) transcription-repair coupling factor [K03723; EC 5.6.2.4]
* uvrA (F0320_01450): (GenBank) excinuclease ABC subunit UvrA [K03701]
* uvrB (F0320_06185): (GenBank) excinuclease ABC subunit UvrB [K03702]
* uvrC (F0320_13465): (GenBank) excinuclease ABC subunit UvrC [K03703]
* uvrD (F0320_20755): (GenBank) DNA helicase II [K03657; EC 5.6.2.4]
* polA (F0320_21485): (GenBank) DNA polymerase I [K02335; EC 2.7.7.7]
* ligB (F0320_00400): (GenBank) NAD-dependent DNA ligase LigB [K01972; EC 6.5.1.2]
* ligA (F0320_15565): (GenBank) NAD-dependent DNA ligase LigA [K01972; EC 6.5.1.2]
